Pathway: Selenocompound metabolism - Agrobacterium larrymoorei
KEGG pathway alf00450
Organism: Agrobacterium larrymoorei (Prokaryotes > Bacteria > Alphaproteobacteria > Agrobacterium)
Projected from a reference pathway through KEGG orthologs, so not all of it need apply to this organism.
Class: Metabolism > Metabolism of other amino acids

## Reactions
  L-Selenocysteine => L-Alanine + Hydrogen selenide. L-Selenocysteine + Reduced acceptor <=> Hydrogen selenide + L-Alanine + Acceptor (R03599, EC 4.4.1.16). Catalysed by cysteine desulfurase / selenocysteine lyase: CFBP5473_07130.
  Selenate => Adenylyl selenate. ATP + Selenate <=> Diphosphate + Adenylyl selenate (R04929, EC 2.7.7.4). Catalysed by sulfate adenylyltransferase subunit 1: cysN (CFBP5473_11540); sulfate adenylyltransferase subunit 2: cysD (CFBP5473_11535).
  L-Selenocystathionine => Selenohomocysteine. L-Selenocystathionine + H2O <=> Selenohomocysteine + Ammonia + Pyruvate (R04941, EC 4.4.1.13). Catalysed by cysteine-S-conjugate beta-lyase: CFBP5473_08800; cysteine-S-conjugate beta-lyase: CFBP5473_15055.
  Selenohomocysteine => L-Selenomethionine. Selenohomocysteine + 5-Methyltetrahydropteroyltri-L-glutamate <=> L-Selenomethionine + Tetrahydropteroyltri-L-glutamate (R09365, EC 2.1.1.13). Catalysed by 5-methyltetrahydrofolate--homocysteine methyltransferase: metH (CFBP5473_05205).
  L-Selenomethionine => Selenomethionyl-tRNA(Met). ATP + L-Selenomethionine + tRNA(Met) <=> AMP + Diphosphate + Selenomethionyl-tRNA(Met) (R04773, EC 6.1.1.10). Catalysed by methionyl-tRNA synthetase: CFBP5473_08050.
  Selenite => Hydrogen selenide. Hydrogen selenide + 3 NADP+ + 3 H2O <=> Selenite + 3 NADPH + 5 H+ (R03596, EC 1.8.1.9). Catalysed by thioredoxin reductase (NADPH): trxB (CFBP5473_05005).
  Methylselenic acid => Methaneselenol. 2 NADPH + 2 H+ + Methylselenic acid <=> 2 NADP+ + 2 H2O + Methaneselenol (R09372, EC 1.8.1.9). Catalysed by thioredoxin reductase (NADPH): trxB.
